Pathway: Teichoic acid biosynthesis - Marinobacterium sediminicola
KEGG pathway msec00552
Organism: Marinobacterium sediminicola (Prokaryotes > Bacteria > other Gammaproteobacteria > Marinobacterium)
Derived from the reference map by orthology, which does not show that the pathway is active here.
Class: Metabolism > Glycan biosynthesis and metabolism

## Reactions
- di-trans,poly-cis-Undecaprenyl diphosphate => di-trans,poly-cis-Undecaprenyl phosphate. di-trans,poly-cis-Undecaprenyl diphosphate + H2O <=> di-trans,poly-cis-Undecaprenyl phosphate + Orthophosphate (R05627, EC 3.6.1.27). Catalysed by undecaprenyl-diphosphatase: LN244_03970; undecaprenyl-diphosphatase: LN244_16065.
- UDP-N-acetyl-alpha-D-glucosamine => UDP-2-acetamido-4-dehydro-2,6-dideoxyglucose. UDP-N-acetyl-alpha-D-glucosamine <=> UDP-2-acetamido-4-dehydro-2,6-dideoxyglucose + H2O (R10266, EC 4.2.1.135). Catalysed by UDP-N-acetylglucosamine 4,6-dehydratase: LN244_11805.
